A KEGG organism pathway
Organism: Nicotiana tabacum (common tobacco) (Eukaryotes > Plants > Eudicots > Nightshade family)
The steps and any description are KEGG's general ones. This genome's genes are matched to them by orthology.

Genes:
- 107761261: dipeptidyl aminopeptidase 4 [K01278; EC 3.4.14.5]
- 107800742: dipeptidyl aminopeptidase 4-like [K01278; EC 3.4.14.5]
- 107767728: protein ELC-like [K12183]
- 107786494: protein ELC-like [K12183]
- 107788448: protein ELC-like [K12183]
- 107791870: protein ELC-like [K12183]
- 107826539: protein ELC-like [K12183]
- 107828341: protein ELC-like [K12183]
- 107781048: vacuolar protein sorting-associated protein 32 homolog 2-like [K12194]
- 107789817: vacuolar protein sorting-associated protein 32 homolog 2-like [K12194]
- 107821113: vacuolar protein sorting-associated protein 32 homolog 2-like [K12194]
- 107822330: vacuolar protein sorting-associated protein 32 homolog 2-like [K12194]
- 107825651: vacuolar protein sorting-associated protein 32 homolog 2-like [K12194]
- 107826114: vacuolar protein sorting-associated protein 32 homolog 2-like [K12194]
- 107828441: vacuolar protein sorting-associated protein 32 homolog 2-like [K12194]
- 107830925: vacuolar protein sorting-associated protein 32 homolog 2 [K12194]
- 107759416: protein SUPPRESSOR OF K(+) TRANSPORT GROWTH DEFECT 1-like [K12196]
- 107779175: protein SUPPRESSOR OF K(+) TRANSPORT GROWTH DEFECT 1 [K12196]
- 107787926: protein SUPPRESSOR OF K(+) TRANSPORT GROWTH DEFECT 1-like [K12196]
- 107789501: protein SUPPRESSOR OF K(+) TRANSPORT GROWTH DEFECT 1 [K12196]
- 107796088: protein SUPPRESSOR OF K(+) TRANSPORT GROWTH DEFECT 1 [K12196]
- 107815059: protein SUPPRESSOR OF K(+) TRANSPORT GROWTH DEFECT 1 [K12196]
- 107832775: protein SUPPRESSOR OF K(+) TRANSPORT GROWTH DEFECT 1 [K12196]
- 107800691: ESCRT-related protein CHMP1B-like [K12197]
- 107818731: ESCRT-related protein CHMP1A-like [K12197]
- 107826467: ESCRT-related protein CHMP1B [K12197]
- 107832156: ESCRT-related protein CHMP1B-like [K12197]
- HMA9 (107770763): ALG-2 interacting protein X-like [K12200]
- 107771400: ALG-2 interacting protein X-like [K12200]
- 107780029: programmed cell death 6-interacting protein-like [K12200]
- 107826739: ALG-2 interacting protein X-like [K12200]
- 107776483: uncharacterized LOC107776483 [K15053]
- 107816151: uncharacterized LOC107816151 [K15053]

The pathway described above: Virion - Hepatitis viruses - Nicotiana tabacum (common tobacco)
KEGG pathway nta03272
Class: Genetic Information Processing > Information processing in viruses
